# Phytohormone action > brassinosteroid > perception and signal transduction > receptor complex > co-receptor protein kinase (BAK/SERK)

Organism: Actinidia chinensis
Source: MapMan bin assignment (PLAZA 5.0)

Genes assigned to this bin (5):
- Actinidia10284
- Actinidia33170
- Actinidia38972
- Actinidia28068
- Actinidia29567

Identifier: 11.3.2.1.2
Parent bin: Phytohormone action > brassinosteroid > perception and signal transduction > receptor complex
